A KEGG organism pathway
Organism: Streptomyces finlayi (Prokaryotes > Bacteria > Actinomycetota > Streptomyces)
Derived from the reference map by orthology, which does not show that the pathway is active here.

[Genes]
- F0344_07365: AMP-binding protein [K15868; EC 6.2.1.7]

Name of this pathway: Secondary bile acid biosynthesis - Streptomyces finlayi
KEGG pathway sfiy00121
Class: Metabolism > Lipid metabolism
